Protein glycosylation in Novosphingobium marinum

Class: Protein modification. Proteins placed by automatic annotation (unreviewed entries).

Other members. Genes: FHS75_002839 (A0A7Z0BWK8)
